# Pentose and glucuronate interconversions - Christiangramia forsetii
KEGG pathway gfo00040
Organism: Christiangramia forsetii (Prokaryotes > Bacteria > Bacteroidota > Christiangramia)
Projected from a reference pathway through KEGG orthologs, so not all of it need apply to this organism.
Class: Metabolism > Carbohydrate metabolism

Reactions:
* UDP-glucose <=> UDP-glucuronate. UDP-glucose + H2O + 2 NAD+ <=> UDP-glucuronate + 2 NADH + 2 H+ (R00286, EC 1.1.1.22). Catalysed by UDPglucose 6-dehydrogenase: GFO_2038.
* D-Glucuronate <=> L-Gulonate. L-Gulonate + NADP+ <=> D-Glucuronate + NADPH + H+ (R01481, EC 1.1.1.2). Catalysed by alcohol dehydrogenase (NADP+): GFO_1874.
* D-Tagaturonate => D-Altronate. D-Altronate + NAD+ <=> D-Tagaturonate + NADH + H+ (R02555, EC 1.1.1.58). Catalysed by tagaturonate reductase: uxaB (GFO_1705).
* D-Altronate => 2-Dehydro-3-deoxy-D-gluconate. D-Altronate <=> 2-Dehydro-3-deoxy-D-gluconate + H2O (R01540, EC 4.2.1.7). Catalysed by altronate hydrolase: uxaA (GFO_1706).
* 4-Deoxy-L-threo-hex-4-enopyranuronate <=> 5-Dehydro-4-deoxy-D-glucuronate (R13196, EC 4.2.99.25). Catalysed by unsaturated pyranuronate lyase: GFO_1152.
* D-Ribulose 5-phosphate <=> D-Xylulose 5-phosphate (R01529, EC 5.1.3.1). Catalysed by ribulose-phosphate 3-epimerase: cbbE (GFO_0377).
* D-Ribulose <=> D-Ribulose 5-phosphate. ATP + D-Ribulose <=> ADP + D-Ribulose 5-phosphate (R01526, EC 2.7.1.16). Catalysed by L-ribulokinase: araB (GFO_0697).
* L-Arabinose <=> L-Ribulose (R01761, EC 5.3.1.4). Catalysed by L-arabinose isomerase: araA (GFO_0699).
* L-Ribulose <=> L-Ribulose 5-phosphate. ATP + L-Ribulose <=> ADP + L-Ribulose 5-phosphate (R02439, EC 2.7.1.16). Catalysed by L-ribulokinase: araB.
* L-Ribulose 5-phosphate <=> D-Xylulose 5-phosphate (R05850, EC 5.1.3.4). Catalysed by L-ribulose-5-phosphate 4-epimerase: araD (GFO_0698).

Compounds on the reference map, across all species:
Pyruvate; 2-Oxoglutarate; UDP-glucose; D-Glucose 1-phosphate; Glycerone phosphate; Glycerol; UDP-glucuronate; D-Xylose; D-Glucuronate; D-Ribulose 5-phosphate; 2-Dehydro-3-deoxy-D-gluconate; D-Arabinose; D-Xylulose 5-phosphate; L-Arabinose; Glycolaldehyde; D-Ribulose; D-Xylulose; L-Xylulose; D-Galacturonate; Xylitol; 2,5-Dioxopentanoate; Pectate; Ribitol; D-Lyxose; D-Xylonate; L-Ribulose; D-Mannonate; L-Arabitol; D-Tagaturonate; 3-Dehydro-L-gulonate; Pectin; CDP-ribitol; L-Gulonate; D-Altronate; D-Fructuronate; D-Ribitol 5-phosphate; L-Ribulose 5-phosphate; L-Lyxose; D-Arabitol; D-Xylonolactone; Digalacturonate; L-Glyceraldehyde; D-Xylono-1,4-lactone; beta-D-Glucuronoside; L-Xylulose 5-phosphate; 2-Dehydro-3-deoxy-D-xylonate; 5-Dehydro-4-deoxy-D-glucuronate; (4S)-4,6-Dihydroxy-2,5-dioxohexanoate; (4R,5S)-4,5,6-Trihydroxy-2,3-dioxohexanoate; D-Glucuronate 1-phosphate; L-Xylonate; L-Lyxonate; 4-(4-Deoxy-alpha-D-gluc-4-enuronosyl)-D-galacturonate; L-Xylulose 1-phosphate; 3-Dehydro-L-gulonate 6-phosphate; L-Galactonate; 2-Dehydro-3-deoxy-L-galactonate; D-Ribulose 1-phosphate; 4-Deoxy-L-threo-hex-4-enopyranuronate

Related pathways:
* Glycolysis / Gluconeogenesis; Citrate cycle (TCA cycle); Pentose phosphate pathway; Galactose metabolism; Ascorbate and aldarate metabolism; Starch and sucrose metabolism; Amino sugar and nucleotide sugar metabolism; Glycerolipid metabolism; Riboflavin metabolism
